Pyruvate fermentation in Liquorilactobacillus capillatus DSM 19910

Class: Fermentation. Proteins placed by automatic annotation (unreviewed entries).

Sub-pathway: formate from pyruvate
Step 1 of 1: formate C-acetyltransferase (EC 2.3.1.54). Genes: FC81_GL001202 (A0A0R1M0K9)
  formate + acetyl-CoA = pyruvate + CoA [RHEA:11844]
